Organism: Pan troglodytes

Ligands in cell-cell communication lists:
EPHA4: listed by ConnectomeDB2025; inferred from the human pair; PMID 22568954
EPHB1: listed by ConnectomeDB2025; inferred from the human pair; PMID 15777695, 22568954
EPHB2: listed by ConnectomeDB2025; inferred from the human pair; PMID 22568954
EPHB3: listed by ConnectomeDB2025; inferred from the human pair; PMID 22568954, 38426726
EPHB4: listed by ConnectomeDB2025; inferred from the human pair; PMID 22568954, 24348920
EPHB6 (Ephrin type-B receptor 6): listed by ConnectomeDB2025; inferred from the human pair; PMID 22568954

Receptor: EFNB2